EMBL GEMs Hippea maritima DSM 10411: Folate Metabolism
Organism: Hippea maritima DSM 10411
8 reactions and 4 genes.
The model file names no subsystems; reactions are grouped by the subsystem or pathway that their identifiers have in BiGG, VMH, KEGG or MetaCyc, so a group may be only a fragment of its pathway.

- Glycolaldehyde + H2O + NAD+ -> Glycolate + 2 H+ + NADH in the cytosol. Glycolaldehyde dehydrogenase (EC 1.2.1.21), no gene assigned.
- ATP + 2 Amino 4 hydroxy 6 hydroxymethyl 7 8 dihydropteridine -> AMP + H+ + 2 Amino 4 hydroxy 6 hydroxymethyl 7 8 dihydropteridine diphosphate in the cytosol. 2-amino-4-hydroxy-6-hydroxymethyldihydropteridine diphosphokinase, encoded by WP_013682080.1.
- 4-Aminobenzoate + 2 Amino 4 hydroxy 6 hydroxymethyl 7 8 dihydropteridine diphosphate -> Dihydropteroate + Diphosphate in the cytosol. Dihydropteroate synthase (EC 2.5.1.15), encoded by WP_013681560.1.
- 5,10-Methylenetetrahydrofolate + NADP+ <-> 5,10-Methenyltetrahydrofolate + NADPH in the cytosol. Methylenetetrahydrofolate dehydrogenase (NADP) (EC 1.5.1.5), encoded by WP_013681726.1.
- H2O + 5,10-Methenyltetrahydrofolate <-> 10-Formyltetrahydrofolate + H+ in the cytosol. Methenyltetrahydrofolate cyclohydrolase (EC 3.5.4.9), encoded by WP_013681726.1.
- 2 H+ + 5,10-Methylenetetrahydrofolate + NADH -> 5-Methyltetrahydrofolate + NAD+ in the cytosol. 5,10-methylenetetrahydrofolate reductase (NADH) (EC 1.5.1.20), encoded by WP_013682416.1.
- H+ + 5,10-Methylenetetrahydrofolate + NADH -> 5-Methyltetrahydrofolate + NAD+ in the cytosol. 5,10-methylenetetrahydrofolate reductase (NADH) (EC 1.5.1.20), encoded by WP_013682416.1.
- 2 H+ + 5,10-Methylenetetrahydrofolate + NADPH -> 5-Methyltetrahydrofolate + NADP+ in the cytosol. 5 10 methylenetetrahydrofolatereductase  NADPH (EC 1.5.1.20), encoded by WP_013682416.1.